# Glycolysis / Gluconeogenesis - Congregibacter brevis
KEGG pathway cbrv00010
Organism: Congregibacter brevis (Prokaryotes > Bacteria > other Gammaproteobacteria > Congregibacter)
Derived from the reference map by orthology, which does not show that the pathway is active here.
Only part of this genome's gene assignments is listed here.
Class: Metabolism > Carbohydrate metabolism

Glycolysis (Embden-Meyerhof pathway), glucose => pyruvate (module M00001, complete in this genome):
1) alpha-D-Glucose => alpha-D-Glucose 6-phosphate. ATP + alpha-D-Glucose <=> ADP + alpha-D-Glucose 6-phosphate (R01786, EC 2.7.1.2). Catalysed by glucokinase: glk (R0137_03755).
2) alpha-D-Glucose 6-phosphate <=> D-Fructose 6-phosphate (R13199, EC 5.3.1.9). Catalysed by glucose-6-phosphate isomerase: pgi (R0137_10235).
3) D-Fructose 6-phosphate => D-Fructose 1,6-bisphosphate. Reaction R00756 or R05805.
4) D-Fructose 1,6-bisphosphate <=> Glycerone phosphate + D-Glyceraldehyde 3-phosphate (R01068, EC 4.1.2.13). Catalysed by fructose-bisphosphate aldolase, class II: fba (R0137_02925).
5) Glycerone phosphate <=> D-Glyceraldehyde 3-phosphate. D-Glyceraldehyde 3-phosphate <=> Glycerone phosphate (R01015, EC 5.3.1.1). Catalysed by triosephosphate isomerase (TIM): tpiA (R0137_05570).
6) D-Glyceraldehyde 3-phosphate <=> 3-Phospho-D-glyceroyl phosphate. Reaction R01061 or R01063.
7) 3-Phospho-D-glyceroyl phosphate <=> 3-Phospho-D-glycerate. Reaction R01512.
8) 3-Phospho-D-glycerate <=> 2-Phospho-D-glycerate. 2-Phospho-D-glycerate <=> 3-Phospho-D-glycerate (R01518, EC 5.4.2.12). Catalysed by 2,3-bisphosphoglycerate-independent phosphoglycerate mutase: gpmI (R0137_01795).
9) 2-Phospho-D-glycerate <=> Phosphoenolpyruvate. 2-Phospho-D-glycerate <=> Phosphoenolpyruvate + H2O (R00658, EC 4.2.1.11). Catalysed by enolase 1/2/3: eno (R0137_08940).
10) Phosphoenolpyruvate => Pyruvate. ATP + Pyruvate <=> ADP + Phosphoenolpyruvate (R00200, EC 2.7.1.40). Catalysed by pyruvate kinase: pyk (R0137_03125).

Further reactions:
Oxaloacetate => Phosphoenolpyruvate. ATP + Oxaloacetate <=> ADP + Phosphoenolpyruvate + CO2 (R00341, EC 4.1.1.49). Catalysed by phosphoenolpyruvate carboxykinase (ATP): R0137_04800.
Pyruvate + Thiamin diphosphate => 2-(alpha-Hydroxyethyl)thiamine diphosphate. Pyruvate + Thiamin diphosphate <=> 2-(alpha-Hydroxyethyl)thiamine diphosphate + CO2 (R00014, EC 1.2.4.1). Catalysed by pyruvate dehydrogenase E1 component: aceE (R0137_15010).
2-(alpha-Hydroxyethyl)thiamine diphosphate + Enzyme N6-(lipoyl)lysine <=> [Dihydrolipoyllysine-residue acetyltransferase] S-acetyldihydrolipoyllysine + Thiamin diphosphate (R03270, EC 1.2.4.1). Catalysed by pyruvate dehydrogenase E1 component: aceE.
Enzyme N6-(dihydrolipoyl)lysine <=> Enzyme N6-(lipoyl)lysine. Enzyme N6-(dihydrolipoyl)lysine + NAD+ <=> Enzyme N6-(lipoyl)lysine + NADH + H+ (R07618, EC 1.8.1.4). Catalysed by dihydrolipoyl dehydrogenase: lpdA (R0137_04055), lpdA (R0137_12295).
beta-D-Glucose => beta-D-Glucose 6-phosphate. ATP + beta-D-Glucose <=> ADP + beta-D-Glucose 6-phosphate (R01600, EC 2.7.1.2). Catalysed by glucokinase: glk.
alpha-D-Glucose 6-phosphate <=> beta-D-Glucose 6-phosphate (R02739, EC 5.3.1.9). Catalysed by glucose-6-phosphate isomerase: pgi.
alpha-D-Glucose 6-phosphate <=> beta-D-Fructose 6-phosphate (R02740, EC 5.3.1.9). Catalysed by glucose-6-phosphate isomerase: pgi.
Pyruvate <=> Phosphoenolpyruvate. ATP + Pyruvate + Orthophosphate <=> AMP + Phosphoenolpyruvate + Diphosphate (R00206, EC 2.7.9.1). Catalysed by pyruvate, orthophosphate dikinase: ppdK (R0137_09045).
Acetate => Acetyl-CoA. ATP + Acetate + CoA <=> AMP + Diphosphate + Acetyl-CoA (R00235, EC 6.2.1.1). Catalysed by acetyl-CoA synthetase: acs (R0137_05630).

Modules complete in this genome:
Glycolysis, core module involving three-carbon compounds (M00002)
Glycolysis (Embden-Meyerhof pathway), glucose => pyruvate (M00001)
